LRRTM2
Organism: Sus scrofa

Ligands in cell-cell communication lists:
1. NRXN1: listed by ConnectomeDB2025; inferred from the human pair; PMID 20064387, 39394199
2. NRXN3: listed by ConnectomeDB2025; inferred from the human pair; PMID 20064387